Tetrahydrofolate interconversion in Paenibacillus lentus

Class: One-carbon metabolism. Proteins placed by automatic annotation (unreviewed entries).

Member: glycine hydroxymethyltransferase (EC 2.1.2.1). Genes: glyA (EIM92_01870, A0A3S8RPZ2), glyA (EIM92_06315, A0A3S8RSF1)
  (6R)-5,10-methylene-5,6,7,8-tetrahydrofolate + glycine + H2O = (6S)-5,6,7,8-tetrahydrofolate + L-serine [RHEA:15481]
Member: methylenetetrahydrofolate dehydrogenase (NADP(+)) (EC 1.5.1.5); methenyltetrahydrofolate cyclohydrolase (EC 3.5.4.9). Genes: folD (EIM92_13635, A0A3S8RWJ5)
  (6R)-5,10-methylene-5,6,7,8-tetrahydrofolate + NADP(+) = (6R)-5,10-methenyltetrahydrofolate + NADPH [RHEA:22812]
  (6R)-5,10-methenyltetrahydrofolate + H2O = (6R)-10-formyltetrahydrofolate + H(+) [RHEA:23700]
Other members. Genes: EIM92_13155 (A0A3Q8S534)
